EMBL GEMs Pseudomonas psychrotolerans PRS08 11306: Vitamins and Cofactor Biosynthesis
Organism: Pseudomonas psychrotolerans PRS08 11306
5 reactions and 3 genes.
The model file names no subsystems; reactions are grouped by the subsystem or pathway that their identifiers have in BiGG, VMH, KEGG or MetaCyc, so a group may be only a fragment of its pathway.

1. Acyl Carrier Protein Synthase (ACPS), EC 3.6.1.-
   CoA + H2O → 2 H+ + Pantetheine 4'-phosphate + Adenosine 3',5'-bisphosphate  (cytosol)
   Genes: WP_058763836.1

2. Hydroxymethylpyrimidine kinase (CTP) (HMPK2)
   4-Amino-5-hydroxymethyl-2-methylpyrimidine + CTP → 4-Amino-2-methyl-5-phosphomethylpyrimidine + CDP + H+  (cytosol)
   Genes: WP_074529475.1

3. Hydroxymethylpyrimidine kinase (UTP) (HMPK3)
   4-Amino-5-hydroxymethyl-2-methylpyrimidine + UTP → 4-Amino-2-methyl-5-phosphomethylpyrimidine + H+ + UDP  (cytosol)
   Genes: WP_074529475.1

4. Hydroxymethylpyrimidine kinase (GTP) (HMPK4)
   4-Amino-5-hydroxymethyl-2-methylpyrimidine + GTP → 4-Amino-2-methyl-5-phosphomethylpyrimidine + GDP + H+  (cytosol)
   Genes: WP_074529475.1

5. Phosphopantothenate-cysteine ligase (PPNCL), EC 6.3.2.5
   D-4'-Phosphopantothenate + CTP + L-Cysteine → N-((R)-4-Phosphopantothenoyl)-L-cysteine + CDP + H+ + Phosphate  (cytosol)
   Genes: WP_074529031.1